A KEGG organism pathway
Organism: Enterobacter lignolyticus SCF1 (Prokaryotes > Bacteria > Enterobacteria > Pluralibacter)
Derived from the reference map by orthology, which does not show that the pathway is active here.

[Reaction sequence 1]
Step 1: 5-Phospho-alpha-D-ribose 1-diphosphate + L-Glutamine => 5-Phosphoribosylamine. 5-Phosphoribosylamine + Diphosphate + L-Glutamate <=> L-Glutamine + 5-Phospho-alpha-D-ribose 1-diphosphate + H2O (R01072, EC 2.4.2.14). Catalysed by amidophosphoribosyltransferase: Entcl_1413.
Step 2: 5-Phosphoribosylamine => 5'-Phosphoribosylglycinamide. ATP + 5-Phosphoribosylamine + Glycine <=> ADP + Orthophosphate + 5'-Phosphoribosylglycinamide (R04144, EC 6.3.4.13). Catalysed by phosphoribosylamine---glycine ligase: Entcl_4154.
Step 3: 5'-Phosphoribosylglycinamide => 5'-Phosphoribosyl-N-formylglycinamide. 10-Formyltetrahydrofolate + 5'-Phosphoribosylglycinamide <=> Tetrahydrofolate + 5'-Phosphoribosyl-N-formylglycinamide (R04325, EC 2.1.2.2). Catalysed by phosphoribosylglycinamide formyltransferase 1: Entcl_1272. Alternatively: Formate + ATP + 5'-Phosphoribosylglycinamide <=> ADP + Orthophosphate + 5'-Phosphoribosyl-N-formylglycinamide (R06974, EC 6.3.1.21). Catalysed by phosphoribosylglycinamide formyltransferase 2: Entcl_1941.
Step 4: 5'-Phosphoribosyl-N-formylglycinamide => 2-(Formamido)-N1-(5'-phosphoribosyl)acetamidine. ATP + 5'-Phosphoribosyl-N-formylglycinamide + L-Glutamine + H2O <=> ADP + Orthophosphate + 2-(Formamido)-N1-(5'-phosphoribosyl)acetamidine + L-Glutamate (R04463, EC 6.3.5.3). Catalysed by phosphoribosylformylglycinamidine synthase: Entcl_1190.
Step 5: 2-(Formamido)-N1-(5'-phosphoribosyl)acetamidine => Aminoimidazole ribotide. ATP + 2-(Formamido)-N1-(5'-phosphoribosyl)acetamidine <=> ADP + Orthophosphate + Aminoimidazole ribotide (R04208, EC 6.3.3.1). Catalysed by phosphoribosylformylglycinamidine cyclo-ligase: Entcl_1273.
Step 6: Aminoimidazole ribotide => 5-Carboxyamino-1-(5-phospho-D-ribosyl)imidazole. ATP + Aminoimidazole ribotide + HCO3- <=> ADP + Orthophosphate + 5-Carboxyamino-1-(5-phospho-D-ribosyl)imidazole (R07404, EC 6.3.4.18). Catalysed by 5-(carboxyamino)imidazole ribonucleotide synthase: Entcl_3295.
Step 7: 5-Carboxyamino-1-(5-phospho-D-ribosyl)imidazole <=> 1-(5-Phospho-D-ribosyl)-5-amino-4-imidazolecarboxylate (R07405, EC 5.4.99.18). Catalysed by 5-(carboxyamino)imidazole ribonucleotide mutase: Entcl_3294.
Step 8: 1-(5-Phospho-D-ribosyl)-5-amino-4-imidazolecarboxylate <=> 1-(5'-Phosphoribosyl)-5-amino-4-(N-succinocarboxamide)-imidazole. ATP + 1-(5-Phospho-D-ribosyl)-5-amino-4-imidazolecarboxylate + L-Aspartate <=> ADP + Orthophosphate + 1-(5'-Phosphoribosyl)-5-amino-4-(N-succinocarboxamide)-imidazole (R04591, EC 6.3.2.6). Catalysed by phosphoribosylaminoimidazole-succinocarboxamide synthase: Entcl_1292.
Step 9: 1-(5'-Phosphoribosyl)-5-amino-4-(N-succinocarboxamide)-imidazole <=> 1-(5'-Phosphoribosyl)-5-amino-4-imidazolecarboxamide. 1-(5'-Phosphoribosyl)-5-amino-4-(N-succinocarboxamide)-imidazole <=> Fumarate + 1-(5'-Phosphoribosyl)-5-amino-4-imidazolecarboxamide (R04559, EC 4.3.2.2). Catalysed by adenylosuccinate lyase: Entcl_2663.
Step 10: 1-(5'-Phosphoribosyl)-5-amino-4-imidazolecarboxamide => 1-(5'-Phosphoribosyl)-5-formamido-4-imidazolecarboxamide. 10-Formyltetrahydrofolate + 1-(5'-Phosphoribosyl)-5-amino-4-imidazolecarboxamide <=> Tetrahydrofolate + 1-(5'-Phosphoribosyl)-5-formamido-4-imidazolecarboxamide (R04560, EC 2.1.2.3). Catalysed by phosphoribosylaminoimidazolecarboxamide formyltransferase / IMP cyclohydrolase: Entcl_4153.
Step 11: 1-(5'-Phosphoribosyl)-5-formamido-4-imidazolecarboxamide <=> IMP. IMP + H2O <=> 1-(5'-Phosphoribosyl)-5-formamido-4-imidazolecarboxamide (R01127, EC 3.5.4.10). Catalysed by phosphoribosylaminoimidazolecarboxamide formyltransferase / IMP cyclohydrolase: Entcl_4153.

[Reaction sequence 2 (genes listed for only part of it)]
Step 1: AMP => IMP. Reaction R00181. No gene is listed for this step.
Step 2: IMP => Inosine. IMP + H2O <=> Inosine + Orthophosphate (R01126, EC 3.1.3.5, 3.1.3.-). Catalysed by 5'-nucleotidase: Entcl_3140; 5'/3'-nucleotidase: Entcl_0956; 5'-nucleotidase / UDP-sugar diphosphatase: Entcl_3311; GMP/IMP 5'-nucleotidase: Entcl_0335.
Step 3: From the substrate of step 1: AMP => Adenosine. AMP + H2O <=> Adenosine + Orthophosphate (R00183, EC 3.1.3.5). Catalysed by 5'-nucleotidase: Entcl_3140; 5'/3'-nucleotidase: Entcl_0956; 5'-nucleotidase / UDP-sugar diphosphatase: Entcl_3311.
Step 4: Adenosine => Inosine. Adenosine + H2O <=> Inosine + Ammonia (R01560, EC 3.5.4.4). Catalysed by adenosine deaminase: Entcl_2207; purine-nucleoside/S-methyl-5'-thioadenosine phosphorylase / adenosine deaminase: Entcl_1157, Entcl_2142.
Step 5: Inosine <=> Hypoxanthine. Inosine + Orthophosphate <=> Hypoxanthine + alpha-D-Ribose 1-phosphate (R01863, EC 2.4.2.1). Catalysed by purine-nucleoside phosphorylase: Entcl_3784; purine-nucleoside phosphorylase: Entcl_3748; purine-nucleoside/S-methyl-5'-thioadenosine phosphorylase / adenosine deaminase: Entcl_1157, Entcl_2142; purine/pyrimidine-nucleoside phosphorylase: Entcl_3425.
Step 6: Hypoxanthine => Xanthine. Hypoxanthine + NAD+ + H2O <=> Xanthine + NADH + H+ (R01768, EC 1.17.1.4). Catalysed by xanthine dehydrogenase molybdenum-binding subunit: Entcl_2780; xanthine dehydrogenase FAD-binding subunit: Entcl_2781; xanthine dehydrogenase iron-sulfur-binding subunit: Entcl_2782.
Step 7: Xanthine => Urate. Xanthine + NAD+ + H2O <=> Urate + NADH + H+ (R02103, EC 1.17.1.4). Catalysed by xanthine dehydrogenase molybdenum-binding subunit: Entcl_2780; xanthine dehydrogenase FAD-binding subunit: Entcl_2781; xanthine dehydrogenase iron-sulfur-binding subunit: Entcl_2782.

[Reaction sequence 3]
Step 1: IMP => Xanthosine 5'-phosphate. IMP + NAD+ + H2O <=> Xanthosine 5'-phosphate + NADH + H+ (R01130, EC 1.1.1.205). Catalysed by IMP dehydrogenase: Entcl_1251.
Step 2: Xanthosine 5'-phosphate => GMP. ATP + Xanthosine 5'-phosphate + Ammonia <=> AMP + Diphosphate + GMP (R01230, EC 6.3.5.2). Catalysed by GMP synthase (glutamine-hydrolysing): Entcl_1252, Entcl_1334. Alternatively: ATP + Xanthosine 5'-phosphate + L-Glutamine + H2O <=> AMP + Diphosphate + GMP + L-Glutamate (R01231, EC 6.3.5.2). Catalysed by GMP synthase (glutamine-hydrolysing): Entcl_1252, Entcl_1334.
Step 3: GMP <=> GDP. ATP + GMP <=> ADP + GDP (R00332, EC 2.7.4.8). Catalysed by guanylate kinase: Entcl_0101.
Step 4: GDP <=> GTP. ATP + GDP <=> ADP + GTP (R00330, EC 2.7.4.6). Catalysed by nucleoside-diphosphate kinase: Entcl_1231.

[Reaction sequence 4]
Step 1: IMP => N6-(1,2-Dicarboxyethyl)-AMP. GTP + IMP + L-Aspartate <=> GDP + Orthophosphate + N6-(1,2-Dicarboxyethyl)-AMP (R01135, EC 6.3.4.4). Catalysed by adenylosuccinate synthase: Entcl_3981.
Step 2: N6-(1,2-Dicarboxyethyl)-AMP => AMP. N6-(1,2-Dicarboxyethyl)-AMP <=> Fumarate + AMP (R01083, EC 4.3.2.2). Catalysed by adenylosuccinate lyase: Entcl_2663.
Step 3: AMP <=> ADP. ATP + AMP <=> 2 ADP (R00127, EC 2.7.4.3). Catalysed by adenylate kinase: Entcl_3316.
Step 4: ADP <=> ATP. ATP + NDP <=> ADP + Nucleoside triphosphate (R00331, EC 2.7.4.6). Catalysed by nucleoside-diphosphate kinase: Entcl_1231.

[Reaction sequence 5]
Step 1: ADP => dADP. dADP + Thioredoxin disulfide + H2O <=> Thioredoxin + ADP (R02017, EC 1.17.4.1). Catalysed by ribonucleoside-diphosphate reductase alpha chain: Entcl_1045, Entcl_1485; ribonucleoside-diphosphate reductase beta chain: Entcl_1044, Entcl_1484.
Step 2: dADP <=> dATP. ATP + dADP <=> ADP + dATP (R01137, EC 2.7.4.6). Catalysed by nucleoside-diphosphate kinase: Entcl_1231.
Step 3: New starting compound: GDP => dGDP. dGDP + Thioredoxin disulfide + H2O <=> GDP + Thioredoxin (R02019, EC 1.17.4.1). Catalysed by ribonucleoside-diphosphate reductase alpha chain: Entcl_1045, Entcl_1485; ribonucleoside-diphosphate reductase beta chain: Entcl_1044, Entcl_1484.
Step 4: dGDP <=> dGTP. ATP + dGDP <=> ADP + dGTP (R01857, EC 2.7.4.6). Catalysed by nucleoside-diphosphate kinase: Entcl_1231.
Step 5: New starting compound: CDP => dCDP. dCDP + Thioredoxin disulfide + H2O <=> Thioredoxin + CDP (R02024, EC 1.17.4.1). Catalysed by ribonucleoside-diphosphate reductase alpha chain: Entcl_1045, Entcl_1485; ribonucleoside-diphosphate reductase beta chain: Entcl_1044, Entcl_1484.
Step 6: dCDP => dCTP. ATP + dCDP <=> ADP + dCTP (R02326, EC 2.7.4.6). Catalysed by nucleoside-diphosphate kinase: Entcl_1231.
Step 7: New starting compound: UDP => dUDP. dUDP + Thioredoxin disulfide + H2O <=> Thioredoxin + UDP (R02018, EC 1.17.4.1). Catalysed by ribonucleoside-diphosphate reductase alpha chain: Entcl_1045, Entcl_1485; ribonucleoside-diphosphate reductase beta chain: Entcl_1044, Entcl_1484.
Step 8: dUDP => dUTP. ATP + dUDP <=> ADP + dUTP (R02331, EC 2.7.4.6). Catalysed by nucleoside-diphosphate kinase: Entcl_1231.

[Reaction sequence 6]
Step 1: GMP => Guanosine. GMP + H2O <=> Guanosine + Orthophosphate (R01227, EC 3.1.3.5, 3.1.3.-). Catalysed by 5'-nucleotidase: Entcl_3140; 5'/3'-nucleotidase: Entcl_0956; 5'-nucleotidase / UDP-sugar diphosphatase: Entcl_3311; GMP/IMP 5'-nucleotidase: Entcl_0335.
Step 2: Guanosine <=> Guanine. Guanosine + Orthophosphate <=> Guanine + alpha-D-Ribose 1-phosphate (R02147, EC 2.4.2.1). Catalysed by purine-nucleoside phosphorylase: Entcl_3784; purine-nucleoside phosphorylase: Entcl_3748; purine-nucleoside/S-methyl-5'-thioadenosine phosphorylase / adenosine deaminase: Entcl_1157, Entcl_2142; purine/pyrimidine-nucleoside phosphorylase: Entcl_3425.
Step 3: Guanine => Xanthine. Guanine + H2O <=> Xanthine + Ammonia (R01676, EC 3.5.4.3). Catalysed by guanine deaminase: Entcl_0078, Entcl_2797.
Step 4: Xanthine => Urate. Reaction R02103 (Entcl_2780, Entcl_2781, Entcl_2782), as in step 7 of reaction sequence 2.

[Further reactions]
  D-Ribose 5-phosphate => 5-Phospho-alpha-D-ribose 1-diphosphate. ATP + D-Ribose 5-phosphate <=> AMP + 5-Phospho-alpha-D-ribose 1-diphosphate (R01049, EC 2.7.6.1). Catalysed by ribose-phosphate pyrophosphokinase: Entcl_2042.
  1-(5'-Phosphoribosyl)-5-amino-4-imidazolecarboxamide <=> 5-Amino-4-imidazolecarboxyamide. 1-(5'-Phosphoribosyl)-5-amino-4-imidazolecarboxamide + Diphosphate <=> 5-Amino-4-imidazolecarboxyamide + 5-Phospho-alpha-D-ribose 1-diphosphate (R04378, EC 2.4.2.7). Catalysed by adenine phosphoribosyltransferase: Entcl_3321.
  AMP => Adenine. AMP + H2O <=> Adenine + D-Ribose 5-phosphate (R00182, EC 3.2.2.4). Catalysed by AMP nucleosidase: Entcl_1714; pyrimidine/purine-5'-nucleotide nucleosidase: Entcl_0924.
  Adenine => Hypoxanthine. Adenine + H2O <=> Hypoxanthine + Ammonia (R01244, EC 3.5.4.2). Catalysed by adenine deaminase: Entcl_1587, Entcl_3020.
  Hypoxanthine => IMP. IMP + Diphosphate <=> Hypoxanthine + 5-Phospho-alpha-D-ribose 1-diphosphate (R01132, EC 2.4.2.8). Catalysed by hypoxanthine phosphoribosyltransferase: Entcl_3601.
  Adenine <=> Deoxyadenosine. Deoxyadenosine + Orthophosphate <=> Adenine + 2-Deoxy-D-ribose 1-phosphate (R02557, EC 2.4.2.1). Catalysed by purine-nucleoside phosphorylase: Entcl_3784; purine-nucleoside phosphorylase: Entcl_3748.
  dAMP <=> dADP. ATP + dAMP <=> ADP + dADP (R01547, EC 2.7.4.3). Catalysed by adenylate kinase: Entcl_3316.
  dAMP <=> Deoxyadenosine. dAMP + H2O <=> Deoxyadenosine + Orthophosphate (R02088, EC 3.1.3.5, 3.1.3.89). Catalysed by 5'-nucleotidase: Entcl_3140; 5'/3'-nucleotidase: Entcl_0956; 5'-deoxynucleotidase: Entcl_1438; 5'-nucleotidase / UDP-sugar diphosphatase: Entcl_3311.
  Deoxyadenosine => Deoxyinosine. Deoxyadenosine + H2O <=> Deoxyinosine + Ammonia (R02556, EC 3.5.4.4). Catalysed by adenosine deaminase: Entcl_2207.
  Deoxyinosine <=> Hypoxanthine. Deoxyinosine + Orthophosphate <=> Hypoxanthine + 2-Deoxy-D-ribose 1-phosphate (R02748, EC 2.4.2.1). Catalysed by purine-nucleoside phosphorylase: Entcl_3784; purine-nucleoside phosphorylase: Entcl_3748.
  AMP <=> Adenine. AMP + Diphosphate <=> Adenine + 5-Phospho-alpha-D-ribose 1-diphosphate (R00190, EC 2.4.2.7). Catalysed by adenine phosphoribosyltransferase: Entcl_3321.
  Inosine <=> IMP. ATP + Inosine <=> ADP + IMP (R01131, EC 2.7.1.73). Catalysed by inosine kinase: Entcl_3314.
  Adenosine <=> Adenine. Adenosine + Orthophosphate <=> Adenine + alpha-D-Ribose 1-phosphate (R01561, EC 2.4.2.1). Catalysed by purine-nucleoside phosphorylase: Entcl_3784; purine-nucleoside phosphorylase: Entcl_3748; purine-nucleoside/S-methyl-5'-thioadenosine phosphorylase / adenosine deaminase: Entcl_1157, Entcl_2142; purine/pyrimidine-nucleoside phosphorylase: Entcl_3425.
  Xanthine => Xanthosine 5'-phosphate. Xanthosine 5'-phosphate + Diphosphate <=> Xanthine + 5-Phospho-alpha-D-ribose 1-diphosphate (R02142, EC 2.4.2.22, 2.4.2.8). Catalysed by hypoxanthine phosphoribosyltransferase: Entcl_3601; xanthine phosphoribosyltransferase: Entcl_3480.
  Xanthosine 5'-phosphate => Xanthosine. Xanthosine 5'-phosphate + H2O <=> Xanthosine + Orthophosphate (R02719, EC 3.1.3.5). Catalysed by 5'-nucleotidase: Entcl_3140; 5'/3'-nucleotidase: Entcl_0956; 5'-nucleotidase / UDP-sugar diphosphatase: Entcl_3311.
  Xanthosine <=> Xanthine. Xanthosine + Orthophosphate <=> Xanthine + alpha-D-Ribose 1-phosphate (R02297, EC 2.4.2.1). Catalysed by purine-nucleoside phosphorylase: Entcl_3784; purine-nucleoside phosphorylase: Entcl_3748; purine/pyrimidine-nucleoside phosphorylase: Entcl_3425.
  Carbamoyl phosphate => HCO3- + Ammonia. ATP + Ammonia + HCO3- <=> ADP + Carbamoyl phosphate + H2O (R00150, EC 2.7.2.2). Catalysed by carbamate kinase: Entcl_0076, Entcl_2788, Entcl_3900.
  P1,P4-Bis(5'-adenosyl)tetraphosphate => ADP. P1,P4-Bis(5'-adenosyl)tetraphosphate + H2O <=> 2 ADP (R00125, EC 3.6.1.41). Catalysed by bis(5'-nucleosyl)-tetraphosphatase (symmetrical): Entcl_3674.
  ATP => AMP. ATP + H2O <=> AMP + Diphosphate (R00087, EC 3.6.1.9). Catalysed by nucleoside triphosphate diphosphatase: Entcl_0933.
  ATP => 3',5'-Cyclic AMP. ATP <=> 3',5'-Cyclic AMP + Diphosphate (R00089, EC 4.6.1.1). Catalysed by adenylate cyclase, class 1: Entcl_4229.
  3',5'-Cyclic AMP => AMP. 3',5'-Cyclic AMP + H2O <=> AMP (R00191, EC 3.1.4.53). Catalysed by 3',5'-cyclic-AMP phosphodiesterase: Entcl_0720, Entcl_3882.
  ATP => dATP. ATP + Formate <=> dATP + CO2 + H2O (R11634, EC 1.1.98.6). Catalysed by ribonucleoside-triphosphate reductase (formate): Entcl_3917.
  GMP => IMP. IMP + Ammonia + NADP+ <=> GMP + NADPH + H+ (R01134, EC 1.7.1.7). Catalysed by GMP reductase: Entcl_3623.
  GMP <=> Guanosine. ATP + Guanosine <=> ADP + GMP (R01228, EC 2.7.1.73). Catalysed by inosine kinase: Entcl_3314.
  Guanine => GMP. GMP + Diphosphate <=> Guanine + 5-Phospho-alpha-D-ribose 1-diphosphate (R01229, EC 2.4.2.22, 2.4.2.8). Catalysed by hypoxanthine phosphoribosyltransferase: Entcl_3601; xanthine phosphoribosyltransferase: Entcl_3480.
  dGTP => dGMP. dGTP + H2O <=> dGMP + Diphosphate (R01855, EC 3.6.1.-). Catalysed by XTP/dITP diphosphohydrolase: Entcl_0801.
  dGMP <=> Deoxyguanosine. dGMP + H2O <=> Deoxyguanosine + Orthophosphate (R01968, EC 3.1.3.5, 3.1.3.89). Catalysed by 5'-nucleotidase: Entcl_3140; 5'/3'-nucleotidase: Entcl_0956; 5'-deoxynucleotidase: Entcl_1438; 5'-nucleotidase / UDP-sugar diphosphatase: Entcl_3311.
  dGMP <=> dGDP. ATP + dGMP <=> ADP + dGDP (R02090, EC 2.7.4.8). Catalysed by guanylate kinase: Entcl_0101.
  N6-Succino-2-amino-2'-deoxyadenylate => dZMP. N6-Succino-2-amino-2'-deoxyadenylate <=> dZMP + Fumarate (R12851, EC 4.3.2.2). Catalysed by adenylosuccinate lyase: Entcl_2663.
  dZMP => dZDP. dZMP + ATP <=> dZDP + ADP (R12852, EC 2.7.4.8). Catalysed by guanylate kinase: Entcl_0101.
  dZDP => dZTP. dZDP + ATP <=> dZTP + ADP (R12853, EC 2.7.4.6). Catalysed by nucleoside-diphosphate kinase: Entcl_1231.
  Deoxyguanosine <=> Guanine. Deoxyguanosine + Orthophosphate <=> Guanine + 2-Deoxy-D-ribose 1-phosphate (R01969, EC 2.4.2.1). Catalysed by purine-nucleoside phosphorylase: Entcl_3784; purine-nucleoside phosphorylase: Entcl_3748.
  dGTP => Deoxyguanosine. dGTP + H2O <=> Deoxyguanosine + Triphosphate (R01856, EC 3.1.5.1). Catalysed by dGTPase: Entcl_3574.
  GTP => GMP. GTP + H2O <=> GMP + Diphosphate (R00426, EC 3.6.1.9). Catalysed by nucleoside triphosphate diphosphatase: Entcl_0933.
  GTP => Guanosine 3'-diphosphate 5'-triphosphate. ATP + GTP <=> AMP + Guanosine 3'-diphosphate 5'-triphosphate (R00429, EC 2.7.6.5). Catalysed by GTP pyrophosphokinase: Entcl_0932; GTP diphosphokinase / guanosine-3',5'-bis(diphosphate) 3'-diphosphatase: Entcl_0099.
  Guanosine 3'-diphosphate 5'-triphosphate <=> Guanosine 3',5'-bis(diphosphate). Guanosine 3'-diphosphate 5'-triphosphate + H2O <=> Guanosine 3',5'-bis(diphosphate) + Orthophosphate (R03409, EC 3.6.1.11, 3.6.1.40). Catalysed by exopolyphosphatase / guanosine-5'-triphosphate,3'-diphosphate pyrophosphatase: Entcl_1270, Entcl_4249.
  Guanosine 3',5'-bis(diphosphate) <=> GDP. Guanosine 3',5'-bis(diphosphate) + H2O <=> GDP + Diphosphate (R00336, EC 3.1.7.2). Catalysed by GTP diphosphokinase / guanosine-3',5'-bis(diphosphate) 3'-diphosphatase: Entcl_0099.
  GTP => 3',5'-Cyclic GMP. GTP <=> 3',5'-Cyclic GMP + Diphosphate (R00434, EC 4.6.1.1). Catalysed by adenylate cyclase, class 1: Entcl_4229.
  GTP => dGTP. GTP + Formate <=> dGTP + CO2 + H2O (R11633, EC 1.1.98.6). Catalysed by ribonucleoside-triphosphate reductase (formate): Entcl_3917.
  ITP => IDP. ITP + H2O <=> IDP + Orthophosphate (R00719, EC 3.6.1.73). Catalysed by inosine/xanthosine triphosphatase: Entcl_3729.
  IDP <=> ITP. ATP + IDP <=> ADP + ITP (R00722, EC 2.7.4.6). Catalysed by nucleoside-diphosphate kinase: Entcl_1231.
  ITP => IMP. ITP + H2O <=> IMP + Diphosphate (R00720, EC 3.6.1.66). Catalysed by XTP/dITP diphosphohydrolase: Entcl_0801; nucleoside triphosphate diphosphatase: Entcl_0933.
  ADP-ribose => D-Ribose 5-phosphate. ADP-ribose + H2O <=> AMP + D-Ribose 5-phosphate (R01054, EC 3.6.1.13, 3.6.1.-). Catalysed by ADP-ribose diphosphatase: Entcl_0718; ADP compounds hydrolase: Entcl_0337.
  alpha-D-Ribose 1-phosphate <=> D-Ribose 5-phosphate (R01057, EC 5.4.2.2, 5.4.2.7). Catalysed by phosphoglucomutase: Entcl_3127; phosphopentomutase: Entcl_0354, Entcl_3749.
  XTP => Xanthosine 5'-phosphate. XTP + H2O <=> Xanthosine 5'-phosphate + Diphosphate (R02720, EC 3.6.1.66). Catalysed by XTP/dITP diphosphohydrolase: Entcl_0801.
  dIDP <=> dITP. ATP + dIDP <=> ADP + dITP (R03530, EC 2.7.4.6). Catalysed by nucleoside-diphosphate kinase: Entcl_1231.
  dITP => 2'-Deoxyinosine 5'-phosphate. dITP + H2O <=> 2'-Deoxyinosine 5'-phosphate + Diphosphate (R03531, EC 3.6.1.66). Catalysed by XTP/dITP diphosphohydrolase: Entcl_0801.
  2',3'-Cyclic AMP => 3'-AMP. 2',3'-Cyclic AMP + H2O <=> 3'-AMP (R03537, EC 3.1.4.16). Catalysed by 2',3'-cyclic-nucleotide 2'-phosphodiesterase / 3'-nucleotidase: Entcl_3951.
  3'-AMP => Adenosine. 3'-AMP + H2O <=> Adenosine + Orthophosphate (R01562, EC 3.1.3.6). Catalysed by 2',3'-cyclic-nucleotide 2'-phosphodiesterase / 3'-nucleotidase: Entcl_3951; 5'/3'-nucleotidase: Entcl_0956.
  2',3'-Cyclic GMP => Guanosine 3'-phosphate. 2',3'-Cyclic GMP + H2O <=> Guanosine 3'-phosphate (R05135, EC 3.1.4.16). Catalysed by 2',3'-cyclic-nucleotide 2'-phosphodiesterase / 3'-nucleotidase: Entcl_3951.
  Guanosine 3'-phosphate => Guanosine. Guanosine 3'-phosphate + H2O <=> Guanosine + Orthophosphate (R02148, EC 3.1.3.6). Catalysed by 2',3'-cyclic-nucleotide 2'-phosphodiesterase / 3'-nucleotidase: Entcl_3951; 5'/3'-nucleotidase: Entcl_0956.
  Sulfate => Adenylyl sulfate. ATP + Sulfate <=> Diphosphate + Adenylyl sulfate (R00529, EC 2.7.7.4). Catalysed by sulfate adenylyltransferase subunit 1: Entcl_0949; sulfate adenylyltransferase subunit 2: Entcl_0948.
  Adenylyl sulfate => 3'-Phosphoadenylyl sulfate. ATP + Adenylyl sulfate <=> ADP + 3'-Phosphoadenylyl sulfate (R00509, EC 2.7.1.25). Catalysed by adenylylsulfate kinase: Entcl_0950.

The pathway described above: Purine metabolism - Enterobacter lignolyticus SCF1
KEGG pathway esc00230
Class: Metabolism > Nucleotide metabolism

[Modules complete in this genome]
  De novo purine biosynthesis, PRPP + glutamine => IMP (M00048)
  Adenine ribonucleotide biosynthesis, IMP => ADP,ATP (M00049)
  Guanine ribonucleotide biosynthesis, IMP => GDP,GTP (M00050)
  Deoxyribonucleotide biosynthesis, ADP/GDP/CDP/UDP => dATP/dGTP/dCTP/dUTP (M00053)
  PRPP biosynthesis, ribose-5P => PRPP (M00005)
  Guanine ribonucleotide degradation, GMP => Urate (M00959)
  Adenine ribonucleotide degradation, AMP => Urate (M00958)
